A KEGG organism pathway
Organism: Pseudomonas denitrificans (nom. rej.) (Prokaryotes > Bacteria > other Gammaproteobacteria > Halopseudomonas)
Genes are placed on KEGG's reference pathway by orthology. The organism may not use every step.

## Reaction sequence 1
(1) L-Aspartate => Iminoaspartate. L-Aspartate + Oxygen <=> Iminoaspartate + Hydrogen peroxide (R00481, EC 1.4.3.16). Catalysed by L-aspartate oxidase: nadB (F1C79_31855).
(2) Iminoaspartate => Quinolinate. Quinolinate + 2 H2O + Orthophosphate <=> Iminoaspartate + Glycerone phosphate (R04292, EC 2.5.1.72). Catalysed by quinolinate synthase: nadA (F1C79_16095).
(3) Quinolinate => Nicotinate D-ribonucleotide. Nicotinate D-ribonucleotide + Diphosphate + CO2 <=> Quinolinate + 5-Phospho-alpha-D-ribose 1-diphosphate (R03348, EC 2.4.2.19). Catalysed by nicotinate-nucleotide pyrophosphorylase (carboxylating): F1C79_30110.
(4) Nicotinate D-ribonucleotide <=> Deamino-NAD+. ATP + Nicotinate D-ribonucleotide <=> Diphosphate + Deamino-NAD+ (R03005, EC 2.7.7.18). Catalysed by nicotinate-nucleotide adenylyltransferase: nadD (F1C79_28730).
(5) Deamino-NAD+ => NAD+. ATP + Deamino-NAD+ + Ammonia <=> AMP + Diphosphate + NAD+ (R00189, EC 6.3.1.5). Catalysed by NAD+ synthase: nadE (F1C79_20795).

## Further reactions
  Nicotinate => 6-Hydroxynicotinate. Nicotinate + H2O + 2 Ferricytochrome <=> 6-Hydroxynicotinate + 2 Ferrocytochrome + 2 H+ (R09473, EC 1.17.2.1). Catalysed by nicotinate dehydrogenase subunit A: F1C79_05340.
  Succinate semialdehyde => Succinate. Succinate semialdehyde + NAD+ + H2O <=> Succinate + NADH + H+ (R00713, EC 1.2.1.16, 1.2.1.24). Catalysed by succinate-semialdehyde dehydrogenase / glutarate-semialdehyde dehydrogenase: F1C79_18830, gabD (F1C79_26055); succinate-semialdehyde dehydrogenase: F1C79_04735, F1C79_11185.
  Succinate semialdehyde => Succinate. Succinate semialdehyde + NADP+ + H2O <=> Succinate + NADPH + H+ (R00714, EC 1.2.1.16, 1.2.1.79). Catalysed by succinate-semialdehyde dehydrogenase / glutarate-semialdehyde dehydrogenase: F1C79_18830, gabD; succinate-semialdehyde dehydrogenase: F1C79_04735, F1C79_11185.
  Nicotinate D-ribonucleotide <=> Nicotinate. Nicotinate D-ribonucleotide + Diphosphate + ADP + Orthophosphate <=> Nicotinate + 5-Phospho-alpha-D-ribose 1-diphosphate + ATP + H2O + H+ (R01724, EC 6.3.4.21). Catalysed by nicotinate phosphoribosyltransferase: pncB (F1C79_20790), pncB (F1C79_31015).
  Nicotinate D-ribonucleotide => Nicotinate D-ribonucleoside. Nicotinate D-ribonucleotide + H2O <=> Nicotinate D-ribonucleoside + Orthophosphate (R03346, EC 3.1.3.5). Catalysed by 5'-nucleotidase: F1C79_03860; 5'/3'-nucleotidase: surE (F1C79_01585).
  Deamino-NAD+ => Nicotinate D-ribonucleotide. Deamino-NAD+ + H2O <=> AMP + Nicotinate D-ribonucleotide (R03004, EC 3.6.1.22, 3.6.1.9). Catalysed by NAD+ diphosphatase: nudC (F1C79_04260); nucleoside triphosphate diphosphatase: mazG (F1C79_15435).
  Nicotinamide => Nicotinate. Nicotinamide + H2O <=> Nicotinate + Ammonia (R01268, EC 3.5.1.19). Catalysed by nicotinamidase/pyrazinamidase: F1C79_20785.
  NAD+ => Nicotinamide D-ribonucleotide. NAD+ + H2O <=> AMP + Nicotinamide D-ribonucleotide (R00103, EC 3.6.1.22, 3.6.1.9). Catalysed by NAD+ diphosphatase: nudC; nucleoside triphosphate diphosphatase: mazG.
  Nicotinamide D-ribonucleotide <=> NAD+. ATP + Nicotinamide D-ribonucleotide <=> Diphosphate + NAD+ (R00137, EC 2.7.7.18). Catalysed by nicotinate-nucleotide adenylyltransferase: nadD.
  NAD+ => NADP+. ATP + NAD+ <=> ADP + NADP+ (R00104, EC 2.7.1.23). Catalysed by NAD+ kinase: F1C79_14010.
  NAD+ <=> NADP+. NADPH + NAD+ <=> NADP+ + NADH (R00112, EC 1.6.1.1). Catalysed by NAD(P) transhydrogenase: F1C79_13590.
  NAD+ => Nicotinamide. NAD+ + Histone N6-acetyl-L-lysine + H2O <=> Nicotinamide + Histone-L-lysine + O-Acetyl-ADP-ribose + H+ (R10633, EC 2.3.1.286). Catalysed by NAD-dependent protein deacetylase/lipoamidase: F1C79_16450.
  NAD+ => Nicotinamide. NAD+ + Protein N6-acetyl-L-lysine + H2O <=> Nicotinamide + Protein lysine + O-Acetyl-ADP-ribose + H+ (R10634, EC 2.3.1.286). Catalysed by NAD-dependent protein deacetylase/lipoamidase: F1C79_16450.
  NAD+ <=> NADP+. NADPH + NAD+ + H+ <=> NADP+ + NADH + H+ (R13176, EC 7.1.1.1). Catalysed by proton-translocating NAD(P)+ transhydrogenase subunit alpha: F1C79_25135, F1C79_25140; proton-translocating NAD(P)+ transhydrogenase subunit beta: F1C79_25130.
  Nicotinamide D-ribonucleotide => Nicotinate D-ribonucleotide. Nicotinamide D-ribonucleotide + H2O <=> Nicotinate D-ribonucleotide + Ammonia (R02322, EC 3.5.1.42). Catalysed by nicotinamide-nucleotide amidase: F1C79_01965.
  Nicotinamide D-ribonucleotide => Nicotinamide-beta-riboside. Nicotinamide D-ribonucleotide + H2O <=> Nicotinamide-beta-riboside + Orthophosphate (R02323, EC 3.1.3.5). Catalysed by 5'-nucleotidase: F1C79_03860; 5'/3'-nucleotidase: surE.

Name of this pathway: Nicotinate and nicotinamide metabolism - Pseudomonas denitrificans (nom. rej.)
KEGG pathway pden00760
Class: Metabolism > Metabolism of cofactors and vitamins

## Modules complete in this genome
  NAD biosynthesis, aspartate => quinolinate => NAD (M00115)
